Hydrogen sulfide biosynthesis in Arsenicicoccus cauae

Class: Sulfur metabolism. Proteins placed by automatic annotation (unreviewed entries).

Sub-pathway: sulfite from sulfate
Step 2 of 3: adenylyl-sulfate kinase (EC 2.7.1.25). Genes: cysC (GGG17_03485, A0A6I3IQX8)
  adenosine 5'-phosphosulfate + ATP = 3'-phosphoadenylyl sulfate + ADP + H(+) [RHEA:24152]
